LOC103863905 targets
Brassica rapa, PlantRegMap

Product: cyclic dof factor 2
Method: promoter motif matches that lie in conserved elements or pass the FunTFBS conservation filter

Targets with a functional binding site (FunTFBS) (15):
LOC103835427, LOC103873076, LOC103845526, LOC103874939, LOC103863786, LOC103840834, LOC103844554, LOC103858766, LOC103841835, LOC103861922, LOC103851098, LOC103865763, TRNAA-AGC, LOC103829415, LOC103843287

Targets with a motif in a conserved element (88):
LOC103869065, LOC103844616, LOC103855134, LOC103863525, LOC103866222, LOC103844081, LOC103831581, LOC103832607, LOC103852539, LOC103829556, LOC103866705, LOC103852489, LOC103860589, TRNAP-AGG, LOC103841152, LOC103836308, LOC103861022, LOC103858374, LOC103844860, LOC103861271, LOC103873382, LOC103853834, LOC103836609, LOC103836907, LOC103866697,
LOC103832266, LOC103842555, LOC103846917, LOC103866391, TRNAV-AAC, LOC103831595, LOC103865896, LOC103865648, LOC103834903, LOC103831594, LOC103862631, LOC103842746, LOC103858160, LOC103841949, LOC103836910, LOC103866665, LOC103859237, LOC103838558, LOC103849175, LOC103831558, LOC103860535, LOC103854427, LOC103840572, LOC103856985, LOC103833355,
LOC103855255, LOC103847723, LOC103873253, LOC103852751, TRNAG-UCC, TRNAT-UGU, LOC103862868, LOC103860281, LOC103865968, LOC103866065, LOC103867741, LOC103852001, LOC103873517, LOC103859797, LOC103869481, LOC103837680, LOC103834884, LOC103851746, LOC103868119, LOC103857897, LOC103873283, LOC103854439, LOC103856804, LOC103867178, LOC103841187,
LOC103851819, LOC103873296, LOC103846255, LOC103853115, LOC103845297, LOC103846710, LOC103829647, LOC103855741, LOC103851602, LOC103827562, LOC103830969, LOC103845392, LOC103833517
